Organism: Chiloscyllium punctatum. Proteins placed by automatic annotation (unreviewed entries).

Sub-pathway: UMP from uridine
Step 1 of 1: uridine/cytidine kinase (EC 2.7.1.48). Genes: chiPu_0000989 (A0A401RWU0), chiPu_0014517 (A0A401T051)
  uridine + ATP = UMP + ADP + H(+) [RHEA:16825]
  cytidine + ATP = CMP + ADP + H(+) [RHEA:24674]
Step 1 of 1: uridine/cytidine kinase (EC 2.7.1.48). Genes: chiPu_0013532 (A0A401SXB3), chiPu_0014102 (A0A401SYY7)
  cytidine + ATP = CMP + ADP + H(+) [RHEA:24674]
  uridine + ATP = UMP + ADP + H(+) [RHEA:16825]

Sub-pathway: uracil from uridine (phosphorylase route)
Step 1 of 1: uridine phosphorylase (EC 2.4.2.3); pyrimidine-nucleoside phosphorylase (EC 2.4.2.2). Genes: chiPu_0006243 (A0A401SBM9)
  uridine + phosphate = alpha-D-ribose 1-phosphate + uracil [RHEA:24388]

Pathway: UMP biosynthesis via salvage pathway (pyrimidine metabolism) in Chiloscyllium punctatum.
